LTBR: predicted functional interactions
Reactome functional interaction network. Organism: Homo sapiens.

- LTBR has a predicted functional interaction (classifier score) with TNF (0.90), TNFRSF10B (0.92), TRAF1 (0.89), TRAF5 (0.94).